A KEGG organism pathway
Organism: Pantoea dispersa (Prokaryotes > Bacteria > Enterobacteria > Pantoea)
Derived from the reference map by orthology, which does not show that the pathway is active here.
Only part of this genome's gene assignments is listed here.

## Reactions
* Trinitrotoluene => 4-Hydroxylamino-2,6-dinitrotoluene. Trinitrotoluene + 2 NADPH + 2 H+ <=> 4-Hydroxylamino-2,6-dinitrotoluene + 2 NADP+ + H2O (R08014, EC 1.-.-.-). Catalysed by nitroreductase: nfsA (KFZ74_13385); nitroreductase / dihydropteridine reductase: nfsB (KFZ74_22720).
* Trinitrotoluene => 4-Hydroxylamino-2,6-dinitrotoluene. Trinitrotoluene + 2 NADH + 2 H+ <=> 4-Hydroxylamino-2,6-dinitrotoluene + 2 NAD+ + H2O (R08017, EC 1.-.-.-). Catalysed by nitroreductase: nfsA; nitroreductase / dihydropteridine reductase: nfsB.
* Trinitrotoluene => 2-Hydroxylamino-4,6-dinitrotoluene. Trinitrotoluene + 2 NADH + 2 H+ <=> 2-Hydroxylamino-4,6-dinitrotoluene + 2 NAD+ + H2O (R08042, EC 1.-.-.-). Catalysed by nitroreductase: nfsA; nitroreductase / dihydropteridine reductase: nfsB.

The pathway described above: Nitrotoluene degradation - Pantoea dispersa
KEGG pathway pdip00633
Class: Metabolism > Xenobiotics biodegradation and metabolism
